TRNA-queuosine biosynthesis in Mesorhizobium sanjuanii

Class: tRNA modification. Proteins placed by automatic annotation (unreviewed entries).

Member: preQ1 synthase (EC 1.7.1.13). Genes: queF (CN311_24650, A0A2A6F939)
  7-aminomethyl-7-carbaguanine + 2 NADP(+) = 7-cyano-7-carbaguanine + 2 NADPH + 3 H(+) [RHEA:13409]
Member: tRNA-guanosine(34) preQ1 transglycosylase (EC 2.4.2.29). Genes: tgt (CN311_11700, A0A2A6FGR5)
  7-aminomethyl-7-carbaguanine + guanosine(34) in tRNA = 7-aminomethyl-7-carbaguanosine(34) in tRNA + guanine [RHEA:24104]
Member: S-adenosylmethionine:tRNA ribosyltransferase-isomerase (EC 2.4.99.17). Genes: queA (CN311_11690, A0A2A6FGP4)
  7-aminomethyl-7-carbaguanosine(34) in tRNA + S-adenosyl-L-methionine = epoxyqueuosine(34) in tRNA + adenine + L-methionine + 2 H(+) [RHEA:32155]
Member: epoxyqueuosine reductase (EC 1.17.99.6). Genes: queG (CN311_19055, A0A2A6FCT3)
  epoxyqueuosine(34) in tRNA + AH2 = queuosine(34) in tRNA + A + H2O [RHEA:32159]
